Malonyl-CoA biosynthesis in Corallococcus coralloides DSM 2259

Class: Lipid metabolism. Proteins placed by automatic annotation (unreviewed entries).

Sub-pathway: malonyl-CoA from acetyl-CoA
Step 1 of 1: biotin carboxylase (EC 6.3.4.14). Genes: accC2 (COCOR_06267, H8MQ34)
  N(6)-biotinyl-L-lysyl-[protein] + hydrogencarbonate + ATP = N(6)-carboxybiotinyl-L-lysyl-[protein] + ADP + phosphate + H(+) [RHEA:13501]
Step 1 of 1: acetyl-CoA carboxytransferase (EC 2.1.3.15). Genes: accA (COCOR_03903, H8MSM0), accD (COCOR_05333, H8MVZ0)
  N(6)-carboxybiotinyl-L-lysyl-[protein] + acetyl-CoA = N(6)-biotinyl-L-lysyl-[protein] + malonyl-CoA [RHEA:54728]

Not placed at a step:
Other members. Genes: pccA (COCOR_01072, H8MMY9)
